Gluconeogenesis in Saccharicrinis carchari

Class: Carbohydrate biosynthesis. Proteins placed by automatic annotation (unreviewed entries).

Member: glucose-6-phosphate isomerase (EC 5.3.1.9). Genes: pgi (SAMN06265379_105218, A0A521DIA6)
  alpha-D-glucose 6-phosphate = beta-D-fructose 6-phosphate [RHEA:11816]
Member: triose-phosphate isomerase (EC 5.3.1.1). Genes: tpiA (SAMN06265379_101608, A0A521B208)
  D-glyceraldehyde 3-phosphate = dihydroxyacetone phosphate [RHEA:18585]
